A KEGG organism pathway
Organism: Metarhizium acridum (Eukaryotes > Fungi > Ascomycetes > Sordariomycetes)
Genes are placed on KEGG's reference pathway by orthology. The organism may not use every step.

Reactions:
Selenate => Adenylyl selenate. ATP + Selenate <=> Diphosphate + Adenylyl selenate (R04929, EC 2.7.7.4). Catalysed by sulfate adenylyltransferase: MET3_1 (19249646).
Se-Methyl-L-selenocysteine => Methaneselenol. Se-Methyl-L-selenocysteine + H2O <=> Pyruvate + Ammonia + Methaneselenol (R09366, EC 4.4.1.1). Catalysed by cystathionine gamma-lyase: CYS3 (19248517).
L-Selenocysteine => L-Selenocystathionine. O-Phosphorylhomoserine + L-Selenocysteine <=> L-Selenocystathionine + Orthophosphate (R04944, EC 2.5.1.48). Catalysed by cystathionine gamma-synthase: STR2 (19244432), J3458_004558 (19245420).
L-Selenocystathionine => Selenohomocysteine. L-Selenocystathionine + H2O <=> Selenohomocysteine + Ammonia + Pyruvate (R04941, EC 4.4.1.13). Catalysed by cysteine-S-conjugate beta-lyase: STR3_1 (19252209).
Selenohomocysteine => L-Selenomethionine. Selenohomocysteine + 5-Methyltetrahydropteroyltri-L-glutamate <=> L-Selenomethionine + Tetrahydropteroyltri-L-glutamate (R09365, EC 2.1.1.14). Catalysed by 5-methyltetrahydropteroyltriglutamate--homocysteine methyltransferase: MET6_1 (19247896).
L-Selenomethionine => Methaneselenol. L-Selenomethionine + H2O <=> Methaneselenol + Ammonia + 2-Oxobutanoate (R04770, EC 4.4.1.1). Catalysed by cystathionine gamma-lyase: CYS3.
L-Selenomethionine => Selenomethionyl-tRNA(Met). ATP + L-Selenomethionine + tRNA(Met) <=> AMP + Diphosphate + Selenomethionyl-tRNA(Met) (R04773, EC 6.1.1.10). Catalysed by methionyl-tRNA synthetase: MSM1_2 (19250325), MES1_1 (19251847).
L-Selenocysteine => L-Selenocystathionine. O-Succinyl-L-homoserine + L-Selenocysteine <=> L-Selenocystathionine + Succinate (R04946, EC 2.5.1.48). Catalysed by cystathionine gamma-synthase: STR2, J3458_004558.
Selenite => Hydrogen selenide. Hydrogen selenide + 3 NADP+ + 3 H2O <=> Selenite + 3 NADPH + 5 H+ (R03596, EC 1.8.1.9). Catalysed by thioredoxin reductase (NADPH): TRR1_2 (19250505).
Methylselenic acid => Methaneselenol. 2 NADPH + 2 H+ + Methylselenic acid <=> 2 NADP+ + 2 H2O + Methaneselenol (R09372, EC 1.8.1.9). Catalysed by thioredoxin reductase (NADPH): TRR1_2.

The pathway described above: Selenocompound metabolism - Metarhizium acridum
KEGG pathway maw00450
Class: Metabolism > Metabolism of other amino acids
